A KEGG organism pathway
Organism: Citromicrobium sp. JL477 (Prokaryotes > Bacteria > Alphaproteobacteria > Citromicrobium)
Derived from the reference map by orthology, which does not show that the pathway is active here.

Reaction sequence 1:
(1) Propanoyl-CoA => (S)-Methylmalonyl-CoA. ATP + Propanoyl-CoA + HCO3- <=> ADP + Orthophosphate + (S)-Methylmalonyl-CoA (R01859, EC 6.4.1.3). Catalysed by propionyl-CoA carboxylase alpha subunit: WG74_12070, WG74_06105, WG74_11470; propionyl-CoA carboxylase beta subunit: WG74_12080, WG74_11525, WG74_06135.
(2) (S)-Methylmalonyl-CoA <=> (R)-Methylmalonyl-CoA. (R)-Methylmalonyl-CoA <=> (S)-Methylmalonyl-CoA (R02765, EC 5.1.99.1). Catalysed by methylmalonyl-CoA/ethylmalonyl-CoA epimerase: WG74_11515, WG74_06130.
(3) (R)-Methylmalonyl-CoA <=> Succinyl-CoA (R00833, EC 5.4.99.2). Catalysed by methylmalonyl-CoA mutase: WG74_12075, WG74_11505, WG74_06115.

Further reactions:
- Propenoyl-CoA <=> 3-Hydroxypropionyl-CoA. 3-Hydroxypropionyl-CoA <=> Propenoyl-CoA + H2O (R03045, EC 4.2.1.17). Catalysed by enoyl-CoA hydratase: WG74_04180.
- 3-Oxopropanoate => Acetyl-CoA. 3-Oxopropanoate + CoA + NAD+ <=> Acetyl-CoA + CO2 + NADH + H+ (R00705, EC 1.2.1.18, 1.2.1.27). Catalysed by malonate-semialdehyde dehydrogenase (acetylating) / methylmalonate-semialdehyde dehydrogenase: WG74_04235.
- 3-Oxopropanoate => Acetyl-CoA. 3-Oxopropanoate + CoA + NADP+ <=> Acetyl-CoA + CO2 + NADPH + H+ (R00706, EC 1.2.1.18). Catalysed by malonate-semialdehyde dehydrogenase (acetylating) / methylmalonate-semialdehyde dehydrogenase: WG74_04235.
- Propanoyl-CoA <=> Propionyladenylate. Propionyladenylate + CoA <=> AMP + Propanoyl-CoA (R00926, EC 6.2.1.1). Catalysed by acetyl-CoA synthetase: WG74_13025, WG74_05430.
- Propionyladenylate <=> Propanoate. ATP + Propanoate <=> Diphosphate + Propionyladenylate (R01354, EC 6.2.1.1). Catalysed by acetyl-CoA synthetase: WG74_13025, WG74_05430.
- Propanoate <=> Propanoyl-CoA. ATP + Propanoate + CoA <=> ADP + Orthophosphate + Propanoyl-CoA (R00920, EC 6.2.1.13). Catalysed by acetate---CoA ligase (ADP-forming): WG74_06030.
- Thiamin diphosphate + 2-Oxobutanoate => 2-(alpha-Hydroxypropyl)thiamine diphosphate. 2-Oxobutanoate + Thiamin diphosphate <=> 2-(alpha-Hydroxypropyl)thiamine diphosphate + CO2 (R10996, EC 1.2.4.4). Catalysed by 2-oxoisovalerate dehydrogenase E1 component subunit alpha: WG74_10500; 2-oxoisovalerate dehydrogenase E1 component subunit beta: WG74_10495.
- 2-(alpha-Hydroxypropyl)thiamine diphosphate + Enzyme N6-(lipoyl)lysine <=> Enzyme N6-(S-propyldihydrolipoyl)lysine + Thiamin diphosphate (R10997, EC 1.2.4.4). Catalysed by 2-oxoisovalerate dehydrogenase E1 component subunit alpha: WG74_10500; 2-oxoisovalerate dehydrogenase E1 component subunit beta: WG74_10495.
- Enzyme N6-(S-propyldihydrolipoyl)lysine => Enzyme N6-(dihydrolipoyl)lysine + Propanoyl-CoA. Propanoyl-CoA + Enzyme N6-(dihydrolipoyl)lysine <=> CoA + Enzyme N6-(S-propyldihydrolipoyl)lysine (R10998, EC 2.3.1.168). Catalysed by 2-oxoisovalerate dehydrogenase E2 component (dihydrolipoyl transacylase): WG74_10490.
- Enzyme N6-(dihydrolipoyl)lysine => Enzyme N6-(lipoyl)lysine. Enzyme N6-(dihydrolipoyl)lysine + NAD+ <=> Enzyme N6-(lipoyl)lysine + NADH + H+ (R07618, EC 1.8.1.4). Catalysed by dihydrolipoyl dehydrogenase: WG74_09490, WG74_14085.
- Acetyl-CoA => Malonyl-CoA. ATP + Acetyl-CoA + HCO3- <=> ADP + Orthophosphate + Malonyl-CoA (R00742, EC 6.4.1.2). Catalysed by acetyl-CoA carboxylase, biotin carboxylase subunit: WG74_09190; acetyl-CoA carboxylase carboxyl transferase subunit alpha: WG74_11440; acetyl-CoA carboxylase carboxyl transferase subunit beta: WG74_13720; acetyl-CoA carboxylase biotin carboxyl carrier protein: WG74_09195.
- (S)-Methylmalonate semialdehyde => Propanoyl-CoA. (S)-Methylmalonate semialdehyde + CoA + NAD+ <=> Propanoyl-CoA + CO2 + NADH + H+ (R00935, EC 1.2.1.27). Catalysed by malonate-semialdehyde dehydrogenase (acetylating) / methylmalonate-semialdehyde dehydrogenase: WG74_04235.
- Succinate <=> Succinyl-CoA. ATP + Succinate + CoA <=> ADP + Orthophosphate + Succinyl-CoA (R00405, EC 6.2.1.5). Catalysed by succinyl-CoA synthetase alpha subunit: WG74_14070; succinyl-CoA synthetase beta subunit: sucC (WG74_03080).

Compounds on the reference map, across all species:
Acetyl-CoA; Succinate; Thiamin diphosphate; Malonyl-CoA; Succinyl-CoA; beta-Alanine; Propanoyl-CoA; 2-Oxobutanoate; Glycerone phosphate; Propanoate; (S)-Lactate; 3-Oxopropanoate; (S)-Lactaldehyde; Propanal; Acrylic acid; Methylglyoxal; Propane-1,2-diol; (S)-Methylmalonyl-CoA; Propynoate; Lactoyl-CoA; Propenoyl-CoA; 3-Hydroxypropanoate; (R)-Methylmalonyl-CoA; Methylmalonate; 2-Methylcitrate; beta-Alanyl-CoA; Propanoyl phosphate; (Z)-But-2-ene-1,2,3-tricarboxylate; (2S,3R)-3-Hydroxybutane-1,2,3-tricarboxylate; Hydroxyacetone; 3-Hydroxypropionyl-CoA; Propane-1-ol; Propionyladenylate; 2-Hydroxybutanoic acid; 3-Oxopropionyl-CoA; (S)-Methylmalonate semialdehyde; Enzyme N6-(lipoyl)lysine; Enzyme N6-(dihydrolipoyl)lysine; 2-(alpha-Hydroxypropyl)thiamine diphosphate; Enzyme N6-(S-propyldihydrolipoyl)lysine; 2-Methyl-trans-aconitate

This pathway is Propanoate metabolism - Citromicrobium sp. JL477.
KEGG pathway cij00640
Class: Metabolism > Carbohydrate metabolism

Modules complete in this genome:
- Propanoyl-CoA metabolism, propanoyl-CoA => succinyl-CoA (M00741)

Related pathways:
- Glycolysis / Gluconeogenesis; Citrate cycle (TCA cycle); Glycine, serine and threonine metabolism; Cysteine and methionine metabolism; Valine, leucine and isoleucine degradation; beta-Alanine metabolism; Pyruvate metabolism; C5-Branched dibasic acid metabolism; Pantothenate and CoA biosynthesis
